Phosphatidylinositol phosphate biosynthesis in Pseudonocardia ammonioxydans

Class: Phospholipid metabolism. Proteins placed by automatic annotation (unreviewed entries).

Member. Genes: SAMN05216207_100227 (A0A1I4T0G0)
  1,2-di-(9Z-octadecenoyl)-sn-glycero-3-cytidine-5'-diphosphate + 1D-myo-inositol 3-phosphate = 1,2-di-(9Z-octadecenoyl)-sn-glycero-3-phospho-(1D-myo-inositol-3-phosphate) + CMP + H(+) [RHEA:61216]
  a CDP-1,2-diacyl-sn-glycerol + 1D-myo-inositol 3-phosphate = a 1,2-diacyl-sn-glycero-3-phospho-(1D-myo-inositol-3-phosphate) + CMP + H(+) [RHEA:60504]
